One subsystem of EMBL GEMs Actinomadura macra NBRC 14102, a genome-scale metabolic model of Actinomadura macra NBRC 14102: 3 reactions and 4 genes.
The model file names no subsystems; reactions are grouped by the subsystem or pathway that their identifiers have in BiGG, VMH, KEGG or MetaCyc, so a group may be only a fragment of its pathway.

1. Betaine-aldehyde dehydrogenase, EC 1.2.1.8
   Betaine aldehyde + H2O + Nicotinamide adenine dinucleotide → Glycine betaine + 2 H+ + Nicotinamide adenine dinucleotide - reduced  (cytosol)
   Genes: WP_084265723.1 or WP_084265798.1

2. Glycine-cleavage complex, EC 1.4.4.2
   Glycine + H+ + Lipoylprotein → CO2 + S Aminomethyldihydrolipoylprotein  (cytosol)
   Genes: WP_067468555.1

3. SER AL, EC 4.3.1.19
   L-Serine → H+ + Pyruvate + Ammonia  (cytosol)
   Genes: WP_067456562.1

Genes: WP_084265723.1, WP_084265798.1, WP_067468555.1, WP_067456562.1

Subsystem: Glycine, serine and threonine metabolism